Pathway: Teichoic acid biosynthesis - Helicobacter mustelae
KEGG pathway hms00552
Organism: Helicobacter mustelae (Prokaryotes > Bacteria > Campylobacterota > Helicobacter)
Projected from a reference pathway through KEGG orthologs, so not all of it need apply to this organism.
Class: Metabolism > Glycan biosynthesis and metabolism

Reactions:
  di-trans,poly-cis-Undecaprenyl diphosphate => di-trans,poly-cis-Undecaprenyl phosphate. di-trans,poly-cis-Undecaprenyl diphosphate + H2O <=> di-trans,poly-cis-Undecaprenyl phosphate + Orthophosphate (R05627, EC 3.6.1.27). Catalysed by undecaprenyl-diphosphatase: HMU07280.
  UDP-D-glucose + 1,2-Diacyl-sn-glycerol => alpha-Glc-DAG. UDP-D-glucose + 1,2-Diacyl-sn-glycerol <=> UDP + alpha-Glc-DAG (R12902, EC 2.4.1.337). Catalysed by 1,2-diacylglycerol 3-alpha-glucosyltransferase: HMU07320.
